Organism: Kribbella pittospori. Proteins placed by automatic annotation (unreviewed entries).

Member: phosphoenolpyruvate guanylyltransferase (EC 2.7.7.105). Genes: cofC (E0H73_14555, A0A4V2MB65)
  phosphoenolpyruvate + GTP + H(+) = enolpyruvoyl-2-diphospho-5'-guanosine + diphosphate [RHEA:30519]

Pathway: coenzyme F420 biosynthesis (cofactor biosynthesis) in Kribbella pittospori.
